Glycine, serine and threonine metabolism in unclassified Acidaminococcus (metagenomic species pangenome msp_1277)
Subsystem of Gut microbiome atlas model msp_1277, a genome-scale metabolic model of unclassified Acidaminococcus (metagenomic species pangenome msp_1277). It holds 14 reactions.
The model file names no subsystems; reactions are grouped by the subsystem or pathway that their identifiers have in BiGG, VMH, KEGG or MetaCyc, so a group may be only a fragment of its pathway.

reaction | equation | compartment | EC | gene rule | PMID
L-serine ammonia-lyase | L-Serine => NH3 + Pyruvate | cytosol | 4.2.1.13, 4.3.1.15, 4.3.1.17, 4.3.1.19 | - | -
D-serine ammonia-lyase | D-Serine => NH3 + Pyruvate | cytosol | 4.3.1.18 | - | -
Succinyl-CoA:glycine C-succinyl-transferase(decarboxylating) | CoA + L-2-Amino-acetoacetate => Acetyl-CoA + Glycine | cytosol | 2.3.1.29, 2.3.1.37 | - | -
ATP:L-aspartate 4-phosphotransferase | ATP + L-Aspartate + H+ <=> ADP + 4-Phospho-L-aspartate | cytosol | 2.7.2.4 | - | -
L-Aspartate-4-semialdehyde:NADP+ oxidoreductase (phosphorylating) | NADP + Phosphate + L-Aspartate4-semialdehyde <=> NADPH + 4-Phospho-L-aspartate | cytosol | 1.2.1.11 | - | -
L-Cystathionine Lysteine-lyase (deaminating) | H2O + Cystathionine <=> NH3 + L-Cysteine + 2-Oxobutyrate | cytosol | 4.4.1.1 | - | -
ATP:L-homoserine O-phosphotransferase | ATP + L-Homoserine => ADP + O-Phospho-L-homoserine | cytosol | 2.7.1.39 | - | -
O-Phospho-L-homoserine phospho-lyase (adding water) | H2O + O-Phospho-L-homoserine => Phosphate + H+ + L-Threonine | cytosol | 4.2.3.1, 4.2.99.2 | - | -
L-threonine ammonia-lyase | L-Threonine => NH3 + 2-Oxobutyrate | cytosol | 4.3.1.19 | - | -
L-Serine hydro-lyase (adding indoleglycerol-phosphate) | L-Serine + Indoleglycerol phosphate => H2O + L-Tryptophan + Glyceraldehyde3-phosphate | cytosol | 4.2.1.20 | - | -
3-Phosphoserine:2-oxoglutarate aminotransferase | 2-Oxoglutarate + phosphoserine <=> L-Glutamate + 3-Phosphonooxypyruvate | cytosol | 2.6.1.52 | - | -
3-Phospho-D-glycerate:NAD+ 2-oxidoreductase | NADH + H+ + 3-Phosphonooxypyruvate => NAD + 3-Phosphoglycerate | cytosol | 1.1.1.95 | - | -
CDPdiacylglycerol:L-serine 3-O-phosphatidyltransferase | L-Serine + CDP-diacylglycerol => CMP + H+ + ps_BS | cytosol | 2.7.8.8 | - | -
dihydrolipoylprotein:NAD+ oxidoreductase | NAD + Dihydrolipolprotein <=> NADH + H+ + Lipoylprotein | cytosol | 1.8.1.4 | - | -